Pathway: Virion - Hepatitis viruses - Gracilinanus agilis (agile gracile opossum)
KEGG pathway gas03272
Organism: Gracilinanus agilis (agile gracile opossum) (Eukaryotes > Animals > Mammals > Didelphimorphia)
Genes are placed on KEGG's reference pathway by orthology. The organism may not use every step.
Class: Genetic Information Processing > Information processing in viruses

## Genes
  DPP4 (123242238): dipeptidyl peptidase 4 [K01278; EC 3.4.14.5]
  EGFR (123247456): epidermal growth factor receptor [K04361; EC 2.7.10.1]
  CLDN5 (123230427): claudin-5 [K06087]
  CLDN9 (123230965): claudin-9 [K06087]
  123230966: claudin-6-like [K06087]
  CLDN18 (123239412): claudin-18 [K06087]
  CLDN8 (123239452): claudin-8 [K06087]
  CLDN17 (123239619): claudin-17 [K06087]
  CLDN14 (123239622): claudin-14 [K06087]
  CLDN34 (123239690): claudin-34 [K06087]
  CLDN11 (123240303): claudin-11 [K06087]
  CLDN1 (123242013): claudin-1 [K06087]
  CLDN25 (123242080): putative claudin-25 [K06087]
  123242082: claudin-16-like [K06087]
  CLDN10 (123242653): claudin-10 isoform X1 [K06087]
  CLDN16 (123242796): claudin-16 [K06087]
  CLDN19 (123243214): claudin-19 [K06087]
  CLDN20 (123243699): claudin-20 [K06087]
  CLDN7 (123244455): claudin-7 [K06087]
  CLDN15 (123244727): claudin-15 [K06087]
  CLDN3 (123247515): claudin-3 [K06087]
  CLDN12 (123250371): claudin-12 [K06087]
  123251860: claudin-22-like [K06087]
  123251862: putative claudin-24 [K06087]
  CLDN23 (123252868): claudin-23 [K06087]
  CLDN2 (123254526): claudin-2 [K06087]
  CLDN4 (123255268): claudin-4 [K06087]
  OCLN (123231426): occludin [K06088]
  123232205: occludin [K06088]
  HSPG2 (123241006): basement membrane-specific heparan sulfate proteoglycan core protein [K06255]
  CD9 (123250617): CD9 antigen isoform X1 [K06460]
  CD63 (123250616): CD63 antigen [K06497]
  CD81 (123253076): CD81 antigen [K06508]
  LAMP1 (123242613): lysosome-associated membrane glycoprotein 1 [K06528]
  LAMP2 (123253477): lysosome-associated membrane glycoprotein 2 [K06528]
  EPCAM (123234703): epithelial cell adhesion molecule [K06737]
  TSG101 (123252065): tumor susceptibility gene 101 protein [K12183]
  CHMP4B (123237454): charged multivesicular body protein 4b [K12194]
  CHMP4A (123237967): charged multivesicular body protein 4a isoform X1 [K12194]
  VPS4A (123233229): vacuolar protein-sorting-associated protein 4 [K12196]
  VPS4B (123238272): vacuolar protein-sorting-associated protein 4 [K12196]
  123255036: vacuolar protein-sorting-associated protein 4 [K12196]
  CHMP1A (123234599): charged multivesicular body protein 1a [K12197]
  123234911: charged multivesicular body protein 1b-2-like [K12197]
  123252972: charged multivesicular body protein 1b-2-like [K12197]
  123253326: charged multivesicular body protein 1b-2 [K12197]
  PDCD6IP (123231066): programmed cell death 6-interacting protein isoform X1 [K12200]
  LDLR (123242434): LOW QUALITY PROTEIN: low-density lipoprotein receptor [K12473]
  SCARB1 (123256844): scavenger receptor class B member 1 [K13885]
  SLC10A1 (123237709): sodium/bile acid cotransporter [K14341]
  123255959: sodium/bile acid cotransporter-like [K14341]
  CHMP7 (123234825): charged multivesicular body protein 7 [K15053]
  IST1 (123236738): vacuolar protein sorting-associated protein IST1 [K19476]
  TGOLN2 (123233139): trans-Golgi network integral membrane protein [K27870]
